Pathway: Atrazine degradation - Cylindrospermopsis curvispora
KEGG pathway ccur00791
Organism: Cylindrospermopsis curvispora (Prokaryotes > Bacteria > Cyanobacteriota > Raphidiopsis)
The steps and any description are KEGG's general ones. This genome's genes are matched to them by orthology.
Only part of this genome's gene assignments is listed here.
Class: Metabolism > Xenobiotics biodegradation and metabolism

## Reactions
* Urea => CO2. Urea + H2O <=> CO2 + 2 Ammonia (R00131, EC 3.5.1.5). Catalysed by urease subunit alpha: ureC (IAR63_08960); urease subunit beta: IAR63_08965; urease subunit gamma: ureA (IAR63_08970).
* Urea => HCO3-. Urea + 2 H2O <=> HCO3- + 2 Ammonia (R13420, EC 3.5.1.5). Catalysed by urease subunit alpha: ureC; urease subunit beta: IAR63_08965; urease subunit gamma: ureA.
